# Aminobenzoate degradation - Companilactobacillus farciminis
KEGG pathway lfm00627
Organism: Companilactobacillus farciminis (Prokaryotes > Bacteria > Bacilli > Companilactobacillus)
Derived from the reference map by orthology, which does not show that the pathway is active here.
Class: Metabolism > Xenobiotics biodegradation and metabolism

Reactions
- Benzoyl phosphate => Benzoate. Benzoyl phosphate + H2O <=> Benzoate + Orthophosphate (R01421, EC 3.6.1.7). Catalysed by acylphosphatase: LF20184_05140.
- Gallate => 1,2,3-Trihydroxybenzene. Gallate <=> 1,2,3-Trihydroxybenzene + CO2 (R03247, EC 4.1.1.59). Catalysed by gallate decarboxylase subunit D: LF20184_08775.

Compounds on the reference map, across all species
Catechol; Anthranilate; Phenol; 4-Hydroxybenzoate; Benzoate; 2,3-Dihydroxybenzoate; 3,4-Dihydroxybenzoate; Benzaldehyde; Aniline; p-Benzoquinone; Benzoyl-CoA; Hydroquinone; 4-Aminobenzoate; 3-Hydroxyanthranilate; 4-Hydroxybenzaldehyde; 4-Hydroxy-3-methoxy-benzaldehyde; 4-Nitrophenol; Crotonoyl-CoA; 1,2,3-Trihydroxybenzene; (S)-3-Hydroxybutanoyl-CoA; Gallate; o-Methoxyphenol; (R)-Mandelate; (S)-Mandelate; 2-Aminophenol; alpha-Oxo-benzeneacetic acid; Phloroglucinol; 2-Maleylacetate; 4-Nitrocatechol; Anthraniloyl-CoA; 4-Hydroxyaniline; Hydroxylaminobenzene; Phenolic phosphate; Benzene-1,2,4-triol; 4-Hydroxybenzoyl-CoA; (S)-4-Hydroxymandelate; 4-Nitrophenyl phosphate; 4-Hydroxyphenylglyoxylate; 2-Pyrone-4,6-dicarboxylate; 2-Aminomuconate semialdehyde; (1E)-4-Oxobut-1-ene-1,2,4-tricarboxylate; 4-Carboxy-2-hydroxymuconate semialdehyde; 2-Amino-5-oxocyclohex-1-enecarbonyl-CoA; 3-O-Methylgallate; Benzoyl phosphate; Vanillyl alcohol; 4-Aminobenzenesulfonate; Terephthalate; Parathion; Aminoparathion; Paraoxon; Diethylthiophosphoric acid; Diethylphosphoric acid; Vanillate; 4-Carboxy-4'-sulfoazobenzene; 4-Sulfocatechol; 3-Sulfomuconate; 4-Sulfolactone; Dihydrophloroglucinol; Nitrobenzene; Nitrosobenzene; 2-Hydroxy-1,4-benzoquinone; (R)-Mandelamide; 1,4-Cyclohexanedione; Benzonitrile; Benzamide; Syringic acid; 3-Nitrophenol; 3-Hydroxyaminophenol; Aminohydroquinone; Phenylboronic acid; o-Nitrobenzoate; o-Hydroxylaminobenzoate; Cyclopropanecarboxylate; Cyclopropanecarboxyl-CoA; 3-Hydroxy-5-oxohexanoate; 3-Hydroxy-5-oxohexanoyl-CoA; Thiobenzamide; Thiobenzamide S-oxide; Thiobenzamide S,S-dioxide; 5-Carboxyvanillic acid; 4-Carboxy-2-hydroxy-6-methoxy-6-oxohexa-2,4-dienoate; 5,5'-Dehydrodivanillate; 2,2',3-Trihydroxy-3'-methoxy-5,5'-dicarboxybiphenyl; 4-[2-(5-Carboxy-2-hydroxy-3-methoxyphenyl)-2-oxoethylidene]-2-hydroxy-2-pentenedioate; 4-Aminocatechol

Related pathways
- Benzoate degradation; Tryptophan metabolism
